# Tmem123
Organism: Mus musculus (translated from human by orthology)
Identifier: Q91Z22
Protein name: Porimin

Regulation collected from pathway and interaction resources:
1. Lrrn2 acts on Tmem123 [Cellinker; PMID 32589946]
2. Ar (Androgen receptor) regulates transcription of Tmem123 [HTRIdb; PMID 20610535]
3. Foxp3 (Forkhead box protein P3) regulates transcription of Tmem123 [HTRIdb; PMID 20554955]